L-phenylalanine biosynthesis in Algoriphagus aquaeductus

Class: Amino-acid biosynthesis. Proteins placed by automatic annotation (unreviewed entries).

Sub-pathway: phenylpyruvate from prephenate
Step 1 of 1: prephenate dehydratase (EC 4.2.1.51). Genes: CLV31_11656 (A0A326RTH6)
  prephenate + H(+) = 3-phenylpyruvate + CO2 + H2O [RHEA:21648]
